Oxidative phosphorylation in Aspergillus hiratsukae

Class: Energy metabolism. Proteins placed by automatic annotation (unreviewed entries).

Other members. Genes: CNMCM5793_008281 (A0A8H6P074), CNMCM5793_001275 (A0A8H6Q5V0)
